Pathway: One carbon pool by folate - Vibrio owensii
KEGG pathway vow00670
Organism: Vibrio owensii (Prokaryotes > Bacteria > other Gammaproteobacteria > Vibrio)
Genes are placed on KEGG's reference pathway by orthology. The organism may not use every step.
Class: Metabolism > Metabolism of cofactors and vitamins

C1-unit interconversion, prokaryotes (module M00140, complete in this genome):
Step 1: Tetrahydrofolate <=> 5,10-Methylenetetrahydrofolate. 5,10-Methylenetetrahydrofolate + Glycine + H2O <=> Tetrahydrofolate + L-Serine (R00945, EC 2.1.2.1). Catalysed by glycine hydroxymethyltransferase: glyA (A9237_04830), glyA (A9237_20590).
Step 2: 5,10-Methylenetetrahydrofolate <=> 5,10-Methenyltetrahydrofolate. 5,10-Methylenetetrahydrofolate + NADP+ <=> 5,10-Methenyltetrahydrofolate + NADPH (R01220, EC 1.5.1.5). Catalysed by methylenetetrahydrofolate dehydrogenase (NADP+) / methenyltetrahydrofolate cyclohydrolase: A9237_03910.
Step 3: 5,10-Methenyltetrahydrofolate <=> 10-Formyltetrahydrofolate. 5,10-Methenyltetrahydrofolate + H2O <=> 10-Formyltetrahydrofolate + H+ (R01655, EC 3.5.4.9). Catalysed by methylenetetrahydrofolate dehydrogenase (NADP+) / methenyltetrahydrofolate cyclohydrolase: A9237_03910.
Step 4: 10-Formyltetrahydrofolate <=> Tetrahydrofolate. Tetrahydrofolate + Formate + ATP <=> ADP + Orthophosphate + 10-Formyltetrahydrofolate (R00943, EC 6.3.4.3). Catalysed by formate--tetrahydrofolate ligase: A9237_20725.

Betaine biosynthesis, choline => betaine (module M00555, complete in this genome):
Step 1: Choline => Betaine aldehyde. Choline + Acceptor <=> Betaine aldehyde + Reduced acceptor (R01025, EC 1.1.99.1). Catalysed by choline dehydrogenase: A9237_22830.
Step 2: Betaine aldehyde => Betaine. Betaine aldehyde + NAD+ + H2O <=> Betaine + NADH + 2 H+ (R02565, EC 1.2.1.8). Catalysed by betaine-aldehyde dehydrogenase: A9237_22835. Alternatively: Betaine aldehyde + NADP+ + H2O <=> Betaine + NADPH + 2 H+ (R02566, EC 1.2.1.8). Catalysed by betaine-aldehyde dehydrogenase: A9237_22835.

Further reactions:
- L-Methionine => S-Adenosyl-L-methionine. Orthophosphate + Diphosphate + S-Adenosyl-L-methionine <=> ATP + L-Methionine + H2O (R00177, EC 2.5.1.6). Catalysed by S-adenosylmethionine synthetase: A9237_10825.
- 5-Methyltetrahydrofolate <=> Tetrahydrofolate. 5-Methyltetrahydrofolate + L-Homocysteine <=> Tetrahydrofolate + L-Methionine (R00946, EC 2.1.1.13). Catalysed by 5-methyltetrahydrofolate--homocysteine methyltransferase: A9237_10165.
- Tetrahydrofolate <=> 5,10-Methylenetetrahydrofolate. [Protein]-S8-aminomethyldihydrolipoyllysine + Tetrahydrofolate <=> Dihydrolipoylprotein + 5,10-Methylenetetrahydrofolate + Ammonia (R04125, EC 2.1.2.10). Catalysed by glycine cleavage system T protein (aminomethyltransferase): gcvT (A9237_20600).
- 5,10-Methylenetetrahydrofolate <=> Dihydrofolate. dUMP + 5,10-Methylenetetrahydrofolate <=> Dihydrofolate + dTMP (R02101, EC 2.1.1.45). Catalysed by thymidylate synthase: A9237_05770.
- Dihydrofolate <=> Tetrahydrofolate. Tetrahydrofolate + NAD+ <=> Dihydrofolate + NADH + H+ (R00936, EC 1.5.1.3). Catalysed by dihydrofolate reductase: A9237_06565.
- Dihydrofolate <=> Tetrahydrofolate. Tetrahydrofolate + NADP+ <=> Dihydrofolate + NADPH + H+ (R00939, EC 1.5.1.3). Catalysed by dihydrofolate reductase: A9237_06565.
- 5,10-Methylenetetrahydrofolate => 5-Methyltetrahydrofolate. 5-Methyltetrahydrofolate + NAD+ <=> 5,10-Methylenetetrahydrofolate + NADH + H+ (R07168, EC 1.5.1.54). Catalysed by methylenetetrahydrofolate reductase (NADH): A9237_09895.
- 5,10-Methenyltetrahydrofolate => Folinic acid. Folinic acid <=> 5,10-Methenyltetrahydrofolate + H2O (R02300, EC 2.1.2.10). Catalysed by glycine cleavage system T protein (aminomethyltransferase): gcvT.
- Folinic acid => 5,10-Methenyltetrahydrofolate. ATP + Folinic acid + H+ <=> ADP + Orthophosphate + 5,10-Methenyltetrahydrofolate (R02301, EC 6.3.3.2). Catalysed by 5-formyltetrahydrofolate cyclo-ligase: A9237_10890.
- 5,10-Methenyltetrahydrofolate => Tetrahydrofolate. 5'-Phosphoribosylglycinamide + 5,10-Methenyltetrahydrofolate + H2O <=> 5'-Phosphoribosyl-N-formylglycinamide + Tetrahydrofolate (R04326, EC 2.1.2.2). Catalysed by phosphoribosylglycinamide formyltransferase 1: A9237_12620.
- 10-Formyltetrahydrofolate => Tetrahydrofolate. 10-Formyltetrahydrofolate + H2O <=> Formate + Tetrahydrofolate (R00944, EC 3.5.1.10). Catalysed by formyltetrahydrofolate deformylase: A9237_03985.
- 10-Formyltetrahydrofolate <=> Tetrahydrofolate. 10-Formyltetrahydrofolate + 5'-Phosphoribosylglycinamide <=> Tetrahydrofolate + 5'-Phosphoribosyl-N-formylglycinamide (R04325, EC 2.1.2.2). Catalysed by phosphoribosylglycinamide formyltransferase 1: A9237_12620.
- 10-Formyltetrahydrofolate <=> Tetrahydrofolate. 10-Formyltetrahydrofolate + 1-(5'-Phosphoribosyl)-5-amino-4-imidazolecarboxamide <=> Tetrahydrofolate + 1-(5'-Phosphoribosyl)-5-formamido-4-imidazolecarboxamide (R04560, EC 2.1.2.3). Catalysed by phosphoribosylaminoimidazolecarboxamide formyltransferase / IMP cyclohydrolase: A9237_09180.
- Folate => Tetrahydrofolate. Tetrahydrofolate + 2 NAD+ <=> Folate + 2 NADH + 2 H+ (R00937, EC 1.5.1.3). Catalysed by dihydrofolate reductase: A9237_06565.
- Folate => Tetrahydrofolate. Tetrahydrofolate + 2 NADP+ <=> Folate + 2 NADPH + 2 H+ (R00940, EC 1.5.1.3). Catalysed by dihydrofolate reductase: A9237_06565.
- Folate <=> Dihydrofolate. Dihydrofolate + NAD+ <=> Folate + NADH + H+ (R02235, EC 1.5.1.3). Catalysed by dihydrofolate reductase: A9237_06565.
- Folate <=> Dihydrofolate. Dihydrofolate + NADP+ <=> Folate + NADPH + H+ (R02236, EC 1.5.1.3). Catalysed by dihydrofolate reductase: A9237_06565.

Other genes on the map:
- A9237_20580: glycine dehydrogenase (aminomethyl-transferring) [K00281; EC 1.4.4.2]
- A9237_09940: dihydrolipoyl dehydrogenase [K00382; EC 1.8.1.4]
- A9237_11340: dihydrolipoyl dehydrogenase [K00382; EC 1.8.1.4]
- A9237_20585: glycine cleavage system protein H [K02437]

Modules complete in this genome:
- Tetrahydrofolate biosynthesis, GTP => THF (M00126)
- C1-unit interconversion, prokaryotes (M00140)
- Betaine biosynthesis, choline => betaine (M00555)
- Glycine cleavage system (M00621)
